Organism: Halobacillus locisalis. Proteins placed by automatic annotation (unreviewed entries).

Other members. Genes: H0266_14010 (A0A838CVB2)

Pathway: phosphatidylethanolamine biosynthesis (phospholipid metabolism) in Halobacillus locisalis.
